Organism: Acer truncatum
Source: MapMan bin assignment (PLAZA 5.0)

Genes assigned to this bin (1):
- Atru.chr5.478

MapMan bin: RNA processing > RNA surveillance > mRNA deadenylation-dependent decay > mRNA helicase (DHH1/DDX6)
Identifier: 16.4.2.6
Parent bin: RNA processing > RNA surveillance > mRNA deadenylation-dependent decay
